Organism: Ruficoccus amylovorans. Proteins placed by automatic annotation (unreviewed entries).

Sub-pathway: ADP-L-glycero-beta-D-manno-heptose from D-glycero-beta-D-manno-heptose 7-phosphate
Step 4 of 4: ADP-glyceromanno-heptose 6-epimerase (EC 5.1.3.20). Genes: rfaD (H5P28_18975, A0A842HLF7)
  ADP-D-glycero-beta-D-manno-heptose = ADP-L-glycero-beta-D-manno-heptose [RHEA:17577]

Pathway: ADP-L-glycero-beta-D-manno-heptose biosynthesis (nucleotide-sugar biosynthesis) in Ruficoccus amylovorans.
